Organism: Oryza sativa ssp. indica
Source: MapMan bin assignment (PLAZA 5.0)

Genes assigned to this bin (2):
- OsR498G0815665600.01
- OsR498G0510843200.01

MapMan bin: Cell cycle organisation > mitosis and meiosis > chromosome segregation > centromere assembly and maintenance > chromosome passenger complex (CPC) > component BORR
Identifier: 13.3.2.2.1.3
Parent bin: Cell cycle organisation > mitosis and meiosis > chromosome segregation > centromere assembly and maintenance > chromosome passenger complex (CPC)
